Organism: Peucedramus taeniatus. Proteins placed by automatic annotation (unreviewed entries).

Other members. Genes: Th (PEUTAE_R00308, A0A852EV58)

Pathway: dopamine biosynthesis (catecholamine biosynthesis) in Peucedramus taeniatus.
